MapMan bin: Phytohormone action > abscisic acid > perception and signalling
Species: Chenopodium quinoa
Database: MapMan bin assignment (MapMan store resource 546)
Identifier: 11.1.2
Parent bin: Phytohormone action > abscisic acid
Child terms with annotated genes: Phytohormone action > abscisic acid > perception and signalling > receptor activities (33); Phytohormone action > abscisic acid > perception and signalling > signal transducer (AIP2) (2); Phytohormone action > abscisic acid > perception and signalling > signal transducer (KEG) (3); Phytohormone action > abscisic acid > perception and signalling > signal transducer (SDIR1) (4); Phytohormone action > abscisic acid > perception and signalling > perception modulator (ABAR) (2); Phytohormone action > abscisic acid > perception and signalling > perception modulator (SOAR) (2)

Phytohormone action > abscisic acid > perception and signalling > receptor activities (33):
aur62038690-ra, aur62042939-ra, aur62030771-ra, aur62031217-ra, aur62027690-ra, aur62043174-ra, aur62007289-ra, aur62022950-ra, aur62023479-ra, aur62012310-ra, aur62030521-ra, aur62031215-ra, aur62004215-ra, aur62027689-ra, aur62009160-ra, aur62019345-ra, aur62002093-ra, aur62025778-ra, aur62029021-ra, aur62039520-ra, aur62039519-ra, aur62028211-ra, aur62006143-ra, aur62004471-ra, aur62044383-ra,
aur62018717-ra, aur62022062-ra, aur62038318-ra, aur62013633-ra, aur62023922-ra, aur62031216-ra, aur62018204-ra, aur62014189-ra

Phytohormone action > abscisic acid > perception and signalling > signal transducer (AIP2) (2):
- aur62038171-ra
- aur62038076-ra

Phytohormone action > abscisic acid > perception and signalling > signal transducer (KEG) (3):
- aur62026885-ra
- aur62032634-ra
- aur62044058-ra

Phytohormone action > abscisic acid > perception and signalling > signal transducer (SDIR1) (4):
- aur62001751-ra
- aur62012119-ra
- aur62020020-ra
- aur62040717-ra

Phytohormone action > abscisic acid > perception and signalling > perception modulator (ABAR) (2):
- aur62024447-ra
- aur62026037-ra

Phytohormone action > abscisic acid > perception and signalling > perception modulator (SOAR) (2):
aur62032370-ra, aur62024849-ra
